A KEGG organism pathway
Organism: Amycolatopsis rhabdoformis (Prokaryotes > Bacteria > Actinomycetota > Amycolatopsis)
Derived from the reference map by orthology, which does not show that the pathway is active here.
Only part of this genome's gene assignments is listed here.

## Reaction sequence 1 (genes listed for only part of it)
(1) GTP => Formamidopyrimidine nucleoside triphosphate. GTP + H2O <=> Formamidopyrimidine nucleoside triphosphate (R00428, EC 3.5.4.16). Catalysed by GTP cyclohydrolase IA: folE (VSH64_01675), folE (VSH64_33535).
(2) Formamidopyrimidine nucleoside triphosphate => 2,5-Diaminopyrimidine nucleoside triphosphate. Formamidopyrimidine nucleoside triphosphate + H2O <=> 2,5-Diaminopyrimidine nucleoside triphosphate + Formate (R05046, EC 3.5.4.16). Catalysed by GTP cyclohydrolase IA: folE.
(3) 2,5-Diaminopyrimidine nucleoside triphosphate <=> 2,5-Diamino-6-(5'-triphosphoryl-3',4'-trihydroxy-2'-oxopentyl)-amino-4-oxopyrimidine (R05048, EC 3.5.4.16). Catalysed by GTP cyclohydrolase IA: folE.
(4) 2,5-Diamino-6-(5'-triphosphoryl-3',4'-trihydroxy-2'-oxopentyl)-amino-4-oxopyrimidine => 7,8-Dihydroneopterin 3'-triphosphate. 7,8-Dihydroneopterin 3'-triphosphate + H2O <=> 2,5-Diamino-6-(5'-triphosphoryl-3',4'-trihydroxy-2'-oxopentyl)-amino-4-oxopyrimidine (R04639, EC 3.5.4.16). Catalysed by GTP cyclohydrolase IA: folE.
(5) 7,8-Dihydroneopterin 3'-triphosphate => Dihydroneopterin phosphate. Reaction R04638.
(6) Dihydroneopterin phosphate => 7,8-Dihydroneopterin. Reaction R04621.
* Alternative to steps 5-6: 7,8-Dihydroneopterin 3'-triphosphate => 7,8-Dihydroneopterin. 7,8-Dihydroneopterin 3'-triphosphate + 3 H2O <=> 7,8-Dihydroneopterin + 3 Orthophosphate (R04620, EC 3.1.3.1). Catalysed by alkaline phosphatase: phoA (VSH64_03175); alkaline phosphatase D: VSH64_23045.
(7) 7,8-Dihydroneopterin => 6-(Hydroxymethyl)-7,8-dihydropterin. 7,8-Dihydroneopterin <=> Glycolaldehyde + 6-(Hydroxymethyl)-7,8-dihydropterin (R03504, EC 4.1.2.25). Catalysed by 7,8-dihydroneopterin aldolase/epimerase/oxygenase: folB (VSH64_33525).
(8) 6-(Hydroxymethyl)-7,8-dihydropterin => 6-Hydroxymethyl-7,8-dihydropterin diphosphate. ATP + 6-(Hydroxymethyl)-7,8-dihydropterin <=> AMP + 6-Hydroxymethyl-7,8-dihydropterin diphosphate (R03503, EC 2.7.6.3). Catalysed by 2-amino-4-hydroxy-6-hydroxymethyldihydropteridine diphosphokinase: folK (VSH64_33520).
(9) From the product of step 7: 6-(Hydroxymethyl)-7,8-dihydropterin => Dihydropteroate. 6-(Hydroxymethyl)-7,8-dihydropterin + 4-Aminobenzoate <=> Dihydropteroate + H2O (R03066, EC 2.5.1.15). Catalysed by dihydropteroate synthase: folP (VSH64_08980), folP (VSH64_16010), folP (VSH64_27350), folP (VSH64_33530), folP (VSH64_45265).
(10) From the product of step 8: 6-Hydroxymethyl-7,8-dihydropterin diphosphate => Dihydropteroate. 6-Hydroxymethyl-7,8-dihydropterin diphosphate + 4-Aminobenzoate <=> Diphosphate + Dihydropteroate (R03067, EC 2.5.1.15). Catalysed by dihydropteroate synthase: folP.
(11) Dihydropteroate => Dihydrofolate. Reaction R02237.
(12) Dihydrofolate <=> Tetrahydrofolate. Reaction R00936 or R00939.

## Further reactions
* GTP => 2,5-Diamino-6-(5-phospho-D-ribosylamino)pyrimidin-4(3H)-one. GTP + 4 H2O <=> Formate + 2,5-Diamino-6-(5-phospho-D-ribosylamino)pyrimidin-4(3H)-one + 2 Orthophosphate (R00425, EC 3.5.4.25). Catalysed by GTP cyclohydrolase II: ribA (VSH64_15250), ribA (VSH64_44400).
* GTP => (8S)-3',8-Cyclo-7,8-dihydroguanosine 5'-triphosphate. GTP + S-Adenosyl-L-methionine + Reduced acceptor <=> (8S)-3',8-Cyclo-7,8-dihydroguanosine 5'-triphosphate + 5'-Deoxyadenosine + L-Methionine + Acceptor (R09394, EC 4.1.99.22). Catalysed by GTP 3',8-cyclase: moaA (VSH64_32450).
* (8S)-3',8-Cyclo-7,8-dihydroguanosine 5'-triphosphate => Precursor Z. (8S)-3',8-Cyclo-7,8-dihydroguanosine 5'-triphosphate + H2O <=> Precursor Z + Diphosphate (R11372, EC 4.6.1.17). Catalysed by cyclic pyranopterin monophosphate synthase: moaC (VSH64_32470).
* Adenylated molybdopterin => Molybdoenzyme molybdenum cofactor. Adenylated molybdopterin + Molybdate <=> Molybdoenzyme molybdenum cofactor + AMP + H2O (R09735, EC 2.10.1.1). Catalysed by molybdopterin molybdotransferase: glp (VSH64_09530), glp (VSH64_31290), glp (VSH64_32665).
* 7,8-Dihydroneopterin => 7,8-Dihydroxanthopterin. 7,8-Dihydroneopterin + Oxygen <=> 7,8-Dihydroxanthopterin + Formate + Glycolaldehyde (R11037, EC 1.13.11.81). Catalysed by 7,8-dihydroneopterin aldolase/epimerase/oxygenase: folB.
* 7,8-Dihydroneopterin <=> 7,8-Dihydromonapterin (R11073, EC 5.1.99.8). Catalysed by 7,8-dihydroneopterin aldolase/epimerase/oxygenase: folB.
* 4a-Hydroxytetrahydrobiopterin => Dihydrobiopterin. 4a-Hydroxytetrahydrobiopterin <=> Dihydrobiopterin + H2O (R04734, EC 4.2.1.96). Catalysed by 4a-hydroxytetrahydrobiopterin dehydratase: VSH64_29570.
* Molybdoenzyme molybdenum cofactor => Guanylyl molybdenum cofactor. Molybdoenzyme molybdenum cofactor + GTP <=> Guanylyl molybdenum cofactor + Diphosphate (R11581, EC 2.7.7.77). Catalysed by molybdenum cofactor guanylyltransferase: VSH64_09550.
* Chorismate => 4-Amino-4-deoxychorismate. Chorismate + L-Glutamine <=> 4-Amino-4-deoxychorismate + L-Glutamate (R01716, EC 2.6.1.85). Catalysed by para-aminobenzoate synthetase / 4-amino-4-deoxychorismate lyase: pabB (VSH64_16055), pabB (VSH64_45270).
* 4-Amino-4-deoxychorismate => 4-Aminobenzoate. 4-Amino-4-deoxychorismate <=> 4-Aminobenzoate + Pyruvate (R05553, EC 4.1.3.38). Catalysed by 4-amino-4-deoxychorismate lyase: VSH64_35005; para-aminobenzoate synthetase / 4-amino-4-deoxychorismate lyase: pabB.

Name of this pathway: Folate biosynthesis - Amycolatopsis rhabdoformis
KEGG pathway arhd00790
Class: Metabolism > Metabolism of cofactors and vitamins
